Organism: Triticum turgidum
Source: MapMan bin assignment (PLAZA 5.0)

Genes assigned to this bin (2):
- TRITD3Av1G061860
- TRITD3Bv1G067660

MapMan bin: Vesicle trafficking > ER export trafficking > vesicle tethering > TRAPP-I tethering complex > component TRAPPC1/BET5
Identifier: 22.1.3.1.1
Parent bin: Vesicle trafficking > ER export trafficking > vesicle tethering > TRAPP-I tethering complex
